EMBL GEMs Mycobacterium leprae TN: Exchange and demand reactions
Organism: Mycobacterium leprae TN
68 reactions.

Boundary reactions, extracellular space, both ways: D-Glucose; H2O; H+; L-Leucine; Chloride; Acetaldehyde; N-Acetyl-D-glucosamine; Acetate; Phosphate; Acetyl-cystine-bimane; Ammonium; Adenine; L-Asparagine; L-Arginine; Maltose; Fe3+; L-Lysine; Ornithine; Potassium; Bimane; Benzoate; Calcium; Catechol; Citrate; Magnesium; Mn2+; Co2+; Zinc; Formate; CO2; Cu2+; O2; Cytidine; Ethanolamine; Formaldehyde; Fe2+; Enterochelin; Fe-enterobactin; Glycerophosphoglycerol; Reduced glutathione; D-Gluconate; Glycerol 3-phosphate; D-Glyceraldehyde; Carbonic acid; Hydrogen sulfide; Protoheme; 4-Hydroxyphenylacetate; Indole 3 acetaldehyde; Myo-Inositol; Lactose; Maltoheptaose; Molybdate; Nitrite; Nitrate; Undecaprenyl diphosphate galactose-rhamnose-mannose-abequose-acetyl; Phenylacetaldehyde; Phthiocerol dimycocerosate A (Mtb); Phenol phthiocerol dimycocerosate (Mtb); Pyridoxine; Sulfate; Urea; D-Ribose; Sulfur; Trehalose; Tetradecenoate (n-C14:1); Xanthosine.

Boundary reactions, cytosol, leaves the system: 4-Hydroxy-benzyl alcohol; Bis-molybdopterin guanine dinucleotide.